Kluyveromyces_marxianus (Yeast-Species-GEMs, models): Glycerophospholipid metabolism (part 1 of 5)
Organism: Kluyveromyces marxianus
560 reactions and 39 genes.

- ATP + ethanolamine → ADP + H+ + O-phosphoethanolamine in the cytoplasm. ethanolamine kinase (EC 2.7.1.32, 2.7.1.82), encoded by CKI1 [W0TEA1_KLUMD].
- CTP + H+ + O-phosphoethanolamine → CDP-ethanolamine + diphosphate in the cytoplasm. phosphoethanolamine cytidyltransferase (EC 2.7.7.14), encoded by ECT1 [W0TB72_KLUMD].
- dihydroxyacetone phosphate + H+ + NADH → glycerol 3-phosphate + NAD in the cytoplasm. glycerol-3-phosphate dehydrogenase (NAD) (EC 1.1.1.8), encoded by GPD1 [YDL022W] or GPD2 [W0T4T5_KLUMD].
- H2O + sn-glycero-3-phosphocholine → choline + glycerol 3-phosphate + H+ in the cytoplasm. glycerophosphodiester phosphodiesterase (glycerophosphocholine) (EC 3.1.4.46), encoded by GDE1 [W0T8N3_KLUMD].
- ATP + choline → ADP + choline phosphate + H+ in the cytoplasm. choline kinase (EC 2.7.1.32), encoded by CKI1 [W0TEA1_KLUMD].
- choline phosphate + CTP + H+ → CDP-choline + diphosphate in the cytoplasm. choline phosphate cytididyltransferase (EC 2.7.7.15), encoded by PCT1 [W0TF09_KLUMD].
- palmitoyl-CoA + glycerol 3-phosphate → CoA + 1-acyl-sn-glycerol 3-phosphate (16:0) in the endoplasmic reticulum membrane. glycerol-3-phosphate acyltransferase (16:0), ER membrane (EC 2.3.1.15, 2.3.1.42), encoded by SCT1 [W0T7L9_KLUMD] or GPT2 [YKR067W].
- palmitoleoyl-CoA(4-) + 1-acyl-sn-glycerol 3-phosphate (16:0) → CoA + phosphatidate (1-16:0, 2-16:1) in the endoplasmic reticulum membrane. 1-acyl-sn-glycerol-3-phosphate acyltransferase (1-16:0, 2-16:1), ER membrane (EC 2.3.1.23, 2.3.1.51), encoded by ALE1 [W0TAY5_KLUMD].
- H2O + phosphatidate (1-16:0, 2-16:1) → phosphate + diglyceride (1-16:0, 2-16:1) in the endoplasmic reticulum membrane. PA phosphatase (1-16:0, 2-16:1), ER membrane (EC 3.1.3.4), encoded by PAH1 [W0T686_KLUMD].
- diglyceride (1-16:0, 2-16:1) + CTP → H+ + phosphatidate (1-16:0, 2-16:1) + CDP in the endoplasmic reticulum membrane. DAG kinase (1-16:0, 2-16:1), ER membrane (EC 2.7.1.174), encoded by DGK1 [W0T576_KLUMD].
- H+ + phosphatidate (1-16:0, 2-16:1) + CTP ⇌ diphosphate + CDP-diacylglycerol (1-16:0, 2-16:1) in the endoplasmic reticulum membrane. CDP-diacylglycerol synthase (1-16:0, 2-16:1), ER membrane (EC 2.7.7.41), encoded by CDS1 [W0TFG2_KLUMD].
- CDP-diacylglycerol (1-16:0, 2-16:1) + L-serine → H+ + CMP + phosphatidyl-L-serine (1-16:0, 2-16:1) in the endoplasmic reticulum membrane. PS synthase (1-16:0, 2-16:1), ER membrane (EC 2.7.8.8), encoded by CHO1 [W0T5M1_KLUMD].
- CDP-diacylglycerol (1-16:0, 2-16:1) + myo-inositol → H+ + CMP + 1-phosphatidyl-1D-myo-inositol (1-16:0, 2-16:1) in the endoplasmic reticulum membrane. PI synthase (1-16:0, 2-16:1), ER membrane (EC 2.7.8.11), encoded by PIS1 [W0TDE8_KLUMD].
- diglyceride (1-16:0, 2-16:1) + CDP-ethanolamine → H+ + CMP + phosphatidylethanolamine (1-16:0, 2-16:1) in the endoplasmic reticulum membrane. ethanolaminephosphotransferase (1-16:0, 2-16:1), ER membrane (EC 2.7.8.1, 2.7.8.2), encoded by EPT1 [YHR123W].
- phosphatidylethanolamine (1-16:0, 2-16:1) + S-adenosyl-L-methionine → H+ + S-adenosyl-L-homocysteine + phosphatidyl-N-methylethanolamine (1-16:0, 2-16:1) in the endoplasmic reticulum membrane. PE methyltransferase (1-16:0, 2-16:1), ER membrane (EC 2.1.1.17, 2.1.1.71), encoded by CHO2 [W0T913_KLUMD] or OPI3 [W0T7G3_KLUMD].
- S-adenosyl-L-methionine + phosphatidyl-N-methylethanolamine (1-16:0, 2-16:1) → H+ + S-adenosyl-L-homocysteine + phosphatidyl-N,N-dimethylethanolamine (1-16:0, 2-16:1) in the endoplasmic reticulum membrane. phosphatidyl-N-methylethanolamine methyltransferase (1-16:0, 2-16:1), ER membrane (EC 2.1.1.17, 2.1.1.71), encoded by OPI3 [W0T7G3_KLUMD].
- S-adenosyl-L-methionine + phosphatidyl-N,N-dimethylethanolamine (1-16:0, 2-16:1) → H+ + S-adenosyl-L-homocysteine + phosphatidylcholine (1-16:0, 2-16:1) in the endoplasmic reticulum membrane. phosphatidyl-N,N-dimethylethanolamine methyltransferase (1-16:0, 2-16:1), ER membrane (EC 2.1.1.17, 2.1.1.71), encoded by OPI3 [W0T7G3_KLUMD].
- diglyceride (1-16:0, 2-16:1) + CDP-choline → H+ + CMP + phosphatidylcholine (1-16:0, 2-16:1) in the endoplasmic reticulum membrane. cholinephosphotransferase (1-16:0, 2-16:1), ER membrane (EC 2.7.8.1, 2.7.8.2), encoded by EPT1 [YHR123W] or CPT1 [W0THG1_KLUMD].
- oleoyl-CoA + 1-acyl-sn-glycerol 3-phosphate (16:0) → CoA + phosphatidate (1-16:0, 2-18:1) in the endoplasmic reticulum membrane. 1-acyl-sn-glycerol-3-phosphate acyltransferase (1-16:0, 2-18:1), ER membrane (EC 2.3.1.23, 2.3.1.51), encoded by SLC1 [W0TDL8_KLUMD] or ALE1 [W0TAY5_KLUMD].
- H2O + phosphatidate (1-16:0, 2-18:1) → phosphate + diglyceride (1-16:0, 2-18:1) in the endoplasmic reticulum membrane. PA phosphatase (1-16:0, 2-18:1), ER membrane (EC 3.1.3.4), encoded by PAH1 [W0T686_KLUMD].
- diglyceride (1-16:0, 2-18:1) + CTP → H+ + phosphatidate (1-16:0, 2-18:1) + CDP in the endoplasmic reticulum membrane. DAG kinase (1-16:0, 2-18:1), ER membrane (EC 2.7.1.174), encoded by DGK1 [W0T576_KLUMD].
- H+ + phosphatidate (1-16:0, 2-18:1) + CTP ⇌ diphosphate + CDP-diacylglycerol (1-16:0, 2-18:1) in the endoplasmic reticulum membrane. CDP-diacylglycerol synthase (1-16:0, 2-18:1), ER membrane (EC 2.7.7.41), encoded by CDS1 [W0TFG2_KLUMD].
- CDP-diacylglycerol (1-16:0, 2-18:1) + L-serine → H+ + CMP + phosphatidyl-L-serine (1-16:0, 2-18:1) in the endoplasmic reticulum membrane. PS synthase (1-16:0, 2-18:1), ER membrane (EC 2.7.8.8), encoded by CHO1 [W0T5M1_KLUMD].
- CDP-diacylglycerol (1-16:0, 2-18:1) + myo-inositol → H+ + CMP + 1-phosphatidyl-1D-myo-inositol (1-16:0, 2-18:1) in the endoplasmic reticulum membrane. PI synthase (1-16:0, 2-18:1), ER membrane (EC 2.7.8.11), encoded by PIS1 [W0TDE8_KLUMD].
- diglyceride (1-16:0, 2-18:1) + CDP-ethanolamine → H+ + CMP + phosphatidylethanolamine (1-16:0, 2-18:1) in the endoplasmic reticulum membrane. ethanolaminephosphotransferase (1-16:0, 2-18:1), ER membrane (EC 2.7.8.1, 2.7.8.2), encoded by EPT1 [YHR123W].
- S-adenosyl-L-methionine + phosphatidylethanolamine (1-16:0, 2-18:1) → H+ + S-adenosyl-L-homocysteine + phosphatidyl-N-methylethanolamine (1-16:0, 2-18:1) in the endoplasmic reticulum membrane. PE methyltransferase (1-16:0, 2-18:1), ER membrane (EC 2.1.1.17, 2.1.1.71), encoded by CHO2 [W0T913_KLUMD] or OPI3 [W0T7G3_KLUMD].
- S-adenosyl-L-methionine + phosphatidyl-N-methylethanolamine (1-16:0, 2-18:1) → H+ + S-adenosyl-L-homocysteine + phosphatidyl-N,N-dimethylethanolamine (1-16:0, 2-18:1) in the endoplasmic reticulum membrane. phosphatidyl-N-methylethanolamine methyltransferase (1-16:0, 2-18:1), ER membrane (EC 2.1.1.17, 2.1.1.71), encoded by OPI3 [W0T7G3_KLUMD].
- S-adenosyl-L-methionine + phosphatidyl-N,N-dimethylethanolamine (1-16:0, 2-18:1) → H+ + S-adenosyl-L-homocysteine + phosphatidylcholine (1-16:0, 2-18:1) in the endoplasmic reticulum membrane. phosphatidyl-N,N-dimethylethanolamine methyltransferase (1-16:0, 2-18:1), ER membrane (EC 2.1.1.17, 2.1.1.71), encoded by OPI3 [W0T7G3_KLUMD].
- diglyceride (1-16:0, 2-18:1) + CDP-choline → H+ + CMP + phosphatidylcholine (1-16:0, 2-18:1) in the endoplasmic reticulum membrane. cholinephosphotransferase (1-16:0, 2-18:1), ER membrane (EC 2.7.8.1, 2.7.8.2), encoded by EPT1 [YHR123W] or CPT1 [W0THG1_KLUMD].
- palmitoleoyl-CoA(4-) + glycerol 3-phosphate → CoA + 1-acyl-sn-glycerol 3-phosphate (16:1) in the endoplasmic reticulum membrane. glycerol-3-phosphate acyltransferase (16:1), ER membrane (EC 2.3.1.15, 2.3.1.42), encoded by SCT1 [W0T7L9_KLUMD] or GPT2 [YKR067W].
- palmitoleoyl-CoA(4-) + 1-acyl-sn-glycerol 3-phosphate (16:1) → CoA + phosphatidate (1-16:1, 2-16:1) in the endoplasmic reticulum membrane. 1-acyl-sn-glycerol-3-phosphate acyltransferase (1-16:1, 2-16:1), ER membrane (EC 2.3.1.23, 2.3.1.51), encoded by ALE1 [W0TAY5_KLUMD].
- H2O + phosphatidate (1-16:1, 2-16:1) → phosphate + diglyceride (1-16:1, 2-16:1) in the endoplasmic reticulum membrane. PA phosphatase (1-16:1, 2-16:1), ER membrane (EC 3.1.3.4), encoded by PAH1 [W0T686_KLUMD].
- diglyceride (1-16:1, 2-16:1) + CTP → H+ + phosphatidate (1-16:1, 2-16:1) + CDP in the endoplasmic reticulum membrane. DAG kinase (1-16:1, 2-16:1), ER membrane (EC 2.7.1.174), encoded by DGK1 [W0T576_KLUMD].
- H+ + phosphatidate (1-16:1, 2-16:1) + CTP ⇌ diphosphate + CDP-diacylglycerol (1-16:1, 2-16:1) in the endoplasmic reticulum membrane. CDP-diacylglycerol synthase (1-16:1, 2-16:1), ER membrane (EC 2.7.7.41), encoded by CDS1 [W0TFG2_KLUMD].
- CDP-diacylglycerol (1-16:1, 2-16:1) + L-serine → H+ + CMP + phosphatidyl-L-serine (1-16:1, 2-16:1) in the endoplasmic reticulum membrane. PS synthase (1-16:1, 2-16:1), ER membrane (EC 2.7.8.8), encoded by CHO1 [W0T5M1_KLUMD].
- CDP-diacylglycerol (1-16:1, 2-16:1) + myo-inositol → H+ + CMP + 1-phosphatidyl-1D-myo-inositol (1-16:1, 2-16:1) in the endoplasmic reticulum membrane. PI synthase (1-16:1, 2-16:1), ER membrane (EC 2.7.8.11), encoded by PIS1 [W0TDE8_KLUMD].
- diglyceride (1-16:1, 2-16:1) + CDP-ethanolamine → H+ + CMP + phosphatidylethanolamine (1-16:1, 2-16:1) in the endoplasmic reticulum membrane. ethanolaminephosphotransferase (1-16:1, 2-16:1), ER membrane (EC 2.7.8.1, 2.7.8.2), encoded by EPT1 [YHR123W].
- S-adenosyl-L-methionine + phosphatidylethanolamine (1-16:1, 2-16:1) → H+ + S-adenosyl-L-homocysteine + phosphatidyl-N-methylethanolamine (1-16:1, 2-16:1) in the endoplasmic reticulum membrane. PE methyltransferase (1-16:1, 2-16:1), ER membrane (EC 2.1.1.17, 2.1.1.71), encoded by CHO2 [W0T913_KLUMD] or OPI3 [W0T7G3_KLUMD].
- S-adenosyl-L-methionine + phosphatidyl-N-methylethanolamine (1-16:1, 2-16:1) → H+ + S-adenosyl-L-homocysteine + phosphatidyl-N,N-dimethylethanolamine (1-16:1, 2-16:1) in the endoplasmic reticulum membrane. phosphatidyl-N-methylethanolamine methyltransferase (1-16:1, 2-16:1), ER membrane (EC 2.1.1.17, 2.1.1.71), encoded by OPI3 [W0T7G3_KLUMD].
- S-adenosyl-L-methionine + phosphatidyl-N,N-dimethylethanolamine (1-16:1, 2-16:1) → H+ + S-adenosyl-L-homocysteine + phosphatidylcholine (1-16:1, 2-16:1) in the endoplasmic reticulum membrane. phosphatidyl-N,N-dimethylethanolamine methyltransferase (1-16:1, 2-16:1), ER membrane (EC 2.1.1.17, 2.1.1.71), encoded by OPI3 [W0T7G3_KLUMD].
- diglyceride (1-16:1, 2-16:1) + CDP-choline → H+ + CMP + phosphatidylcholine (1-16:1, 2-16:1) in the endoplasmic reticulum membrane. cholinephosphotransferase (1-16:1, 2-16:1), ER membrane (EC 2.7.8.1, 2.7.8.2), encoded by EPT1 [YHR123W] or CPT1 [W0THG1_KLUMD].
- oleoyl-CoA + 1-acyl-sn-glycerol 3-phosphate (16:1) → CoA + phosphatidate (1-16:1, 2-18:1) in the endoplasmic reticulum membrane. 1-acyl-sn-glycerol-3-phosphate acyltransferase (1-16:1, 2-18:1), ER membrane (EC 2.3.1.23, 2.3.1.51), encoded by SLC1 [W0TDL8_KLUMD] or ALE1 [W0TAY5_KLUMD].
- H2O + phosphatidate (1-16:1, 2-18:1) → phosphate + diglyceride (1-16:1, 2-18:1) in the endoplasmic reticulum membrane. PA phosphatase (1-16:1, 2-18:1), ER membrane (EC 3.1.3.4), encoded by PAH1 [W0T686_KLUMD].
- diglyceride (1-16:1, 2-18:1) + CTP → H+ + phosphatidate (1-16:1, 2-18:1) + CDP in the endoplasmic reticulum membrane. DAG kinase (1-16:1, 2-18:1), ER membrane (EC 2.7.1.174), encoded by DGK1 [W0T576_KLUMD].
- H+ + phosphatidate (1-16:1, 2-18:1) + CTP ⇌ diphosphate + CDP-diacylglycerol (1-16:1, 2-18:1) in the endoplasmic reticulum membrane. CDP-diacylglycerol synthase (1-16:1, 2-18:1), ER membrane (EC 2.7.7.41), encoded by CDS1 [W0TFG2_KLUMD].
- CDP-diacylglycerol (1-16:1, 2-18:1) + L-serine → H+ + CMP + phosphatidyl-L-serine (1-16:1, 2-18:1) in the endoplasmic reticulum membrane. PS synthase (1-16:1, 2-18:1), ER membrane (EC 2.7.8.8), encoded by CHO1 [W0T5M1_KLUMD].
- CDP-diacylglycerol (1-16:1, 2-18:1) + myo-inositol → H+ + CMP + 1-phosphatidyl-1D-myo-inositol (1-16:1, 2-18:1) in the endoplasmic reticulum membrane. PI synthase (1-16:1, 2-18:1), ER membrane (EC 2.7.8.11), encoded by PIS1 [W0TDE8_KLUMD].
- diglyceride (1-16:1, 2-18:1) + CDP-ethanolamine → H+ + CMP + phosphatidylethanolamine (1-16:1, 2-18:1) in the endoplasmic reticulum membrane. ethanolaminephosphotransferase (1-16:1, 2-18:1), ER membrane (EC 2.7.8.1, 2.7.8.2), encoded by EPT1 [YHR123W].
- S-adenosyl-L-methionine + phosphatidylethanolamine (1-16:1, 2-18:1) → H+ + S-adenosyl-L-homocysteine + phosphatidyl-N-methylethanolamine (1-16:1, 2-18:1) in the endoplasmic reticulum membrane. PE methyltransferase (1-16:1, 2-18:1), ER membrane (EC 2.1.1.17, 2.1.1.71), encoded by CHO2 [W0T913_KLUMD] or OPI3 [W0T7G3_KLUMD].
- S-adenosyl-L-methionine + phosphatidyl-N-methylethanolamine (1-16:1, 2-18:1) → H+ + S-adenosyl-L-homocysteine + phosphatidyl-N,N-dimethylethanolamine (1-16:1, 2-18:1) in the endoplasmic reticulum membrane. phosphatidyl-N-methylethanolamine methyltransferase (1-16:1, 2-18:1), ER membrane (EC 2.1.1.17, 2.1.1.71), encoded by OPI3 [W0T7G3_KLUMD].
- S-adenosyl-L-methionine + phosphatidyl-N,N-dimethylethanolamine (1-16:1, 2-18:1) → H+ + S-adenosyl-L-homocysteine + phosphatidylcholine (1-16:1, 2-18:1) in the endoplasmic reticulum membrane. phosphatidyl-N,N-dimethylethanolamine methyltransferase (1-16:1, 2-18:1), ER membrane (EC 2.1.1.17, 2.1.1.71), encoded by OPI3 [W0T7G3_KLUMD].
- diglyceride (1-16:1, 2-18:1) + CDP-choline → H+ + CMP + phosphatidylcholine (1-16:1, 2-18:1) in the endoplasmic reticulum membrane. cholinephosphotransferase (1-16:1, 2-18:1), ER membrane (EC 2.7.8.1, 2.7.8.2), encoded by EPT1 [YHR123W] or CPT1 [W0THG1_KLUMD].
- stearoyl-CoA + glycerol 3-phosphate → CoA + 1-acyl-sn-glycerol 3-phosphate (18:0) in the endoplasmic reticulum membrane. glycerol-3-phosphate acyltransferase (18:0), ER membrane (EC 2.3.1.15, 2.3.1.42), encoded by GPT2 [YKR067W].
- palmitoleoyl-CoA(4-) + 1-acyl-sn-glycerol 3-phosphate (18:0) → CoA + phosphatidate (1-18:0, 2-16:1) in the endoplasmic reticulum membrane. 1-acyl-sn-glycerol-3-phosphate acyltransferase (1-18:0, 2-16:1), ER membrane (EC 2.3.1.23, 2.3.1.51), encoded by ALE1 [W0TAY5_KLUMD].
- H2O + phosphatidate (1-18:0, 2-16:1) → phosphate + diglyceride (1-18:0, 2-16:1) in the endoplasmic reticulum membrane. PA phosphatase (1-18:0, 2-16:1), ER membrane (EC 3.1.3.4), encoded by PAH1 [W0T686_KLUMD].
- diglyceride (1-18:0, 2-16:1) + CTP → H+ + phosphatidate (1-18:0, 2-16:1) + CDP in the endoplasmic reticulum membrane. DAG kinase (1-18:0, 2-16:1), ER membrane (EC 2.7.1.174), encoded by DGK1 [W0T576_KLUMD].
- H+ + phosphatidate (1-18:0, 2-16:1) + CTP ⇌ diphosphate + CDP-diacylglycerol (1-18:0, 2-16:1) in the endoplasmic reticulum membrane. CDP-diacylglycerol synthase (1-18:0, 2-16:1), ER membrane (EC 2.7.7.41), encoded by CDS1 [W0TFG2_KLUMD].
- CDP-diacylglycerol (1-18:0, 2-16:1) + L-serine → H+ + CMP + phosphatidyl-L-serine (1-18:0, 2-16:1) in the endoplasmic reticulum membrane. PS synthase (1-18:0, 2-16:1), ER membrane (EC 2.7.8.8), encoded by CHO1 [W0T5M1_KLUMD].
- CDP-diacylglycerol (1-18:0, 2-16:1) + myo-inositol → H+ + CMP + 1-phosphatidyl-1D-myo-inositol (1-18:0, 2-16:1) in the endoplasmic reticulum membrane. PI synthase (1-18:0, 2-16:1), ER membrane (EC 2.7.8.11), encoded by PIS1 [W0TDE8_KLUMD].
- diglyceride (1-18:0, 2-16:1) + CDP-ethanolamine → H+ + CMP + phosphatidylethanolamine (1-18:0, 2-16:1) in the endoplasmic reticulum membrane. ethanolaminephosphotransferase (1-18:0, 2-16:1), ER membrane (EC 2.7.8.1, 2.7.8.2), encoded by EPT1 [YHR123W].
- S-adenosyl-L-methionine + phosphatidylethanolamine (1-18:0, 2-16:1) → H+ + S-adenosyl-L-homocysteine + phosphatidyl-N-methylethanolamine (1-18:0, 2-16:1) in the endoplasmic reticulum membrane. PE methyltransferase (1-18:0, 2-16:1), ER membrane (EC 2.1.1.17, 2.1.1.71), encoded by CHO2 [W0T913_KLUMD] or OPI3 [W0T7G3_KLUMD].
- S-adenosyl-L-methionine + phosphatidyl-N-methylethanolamine (1-18:0, 2-16:1) → H+ + S-adenosyl-L-homocysteine + phosphatidyl-N,N-dimethylethanolamine (1-18:0, 2-16:1) in the endoplasmic reticulum membrane. phosphatidyl-N-methylethanolamine methyltransferase (1-18:0, 2-16:1), ER membrane (EC 2.1.1.17, 2.1.1.71), encoded by OPI3 [W0T7G3_KLUMD].
- S-adenosyl-L-methionine + phosphatidyl-N,N-dimethylethanolamine (1-18:0, 2-16:1) → H+ + S-adenosyl-L-homocysteine + phosphatidylcholine (1-18:0, 2-16:1) in the endoplasmic reticulum membrane. phosphatidyl-N,N-dimethylethanolamine methyltransferase (1-18:0, 2-16:1), ER membrane (EC 2.1.1.17, 2.1.1.71), encoded by OPI3 [W0T7G3_KLUMD].
- diglyceride (1-18:0, 2-16:1) + CDP-choline → H+ + CMP + phosphatidylcholine (1-18:0, 2-16:1) in the endoplasmic reticulum membrane. cholinephosphotransferase (1-18:0, 2-16:1), ER membrane (EC 2.7.8.1, 2.7.8.2), encoded by EPT1 [YHR123W] or CPT1 [W0THG1_KLUMD].
- oleoyl-CoA + 1-acyl-sn-glycerol 3-phosphate (18:0) → CoA + phosphatidate (1-18:0, 2-18:1) in the endoplasmic reticulum membrane. 1-acyl-sn-glycerol-3-phosphate acyltransferase (1-18:0, 2-18:1), ER membrane (EC 2.3.1.23, 2.3.1.51), encoded by SLC1 [W0TDL8_KLUMD] or ALE1 [W0TAY5_KLUMD].
- H2O + phosphatidate (1-18:0, 2-18:1) → phosphate + diglyceride (1-18:0, 2-18:1) in the endoplasmic reticulum membrane. PA phosphatase (1-18:0, 2-18:1), ER membrane (EC 3.1.3.4), encoded by PAH1 [W0T686_KLUMD].
- diglyceride (1-18:0, 2-18:1) + CTP → H+ + phosphatidate (1-18:0, 2-18:1) + CDP in the endoplasmic reticulum membrane. DAG kinase (1-18:0, 2-18:1), ER membrane (EC 2.7.1.174), encoded by DGK1 [W0T576_KLUMD].
- H+ + phosphatidate (1-18:0, 2-18:1) + CTP ⇌ diphosphate + CDP-diacylglycerol (1-18:0, 2-18:1) in the endoplasmic reticulum membrane. CDP-diacylglycerol synthase (1-18:0, 2-18:1), ER membrane (EC 2.7.7.41), encoded by CDS1 [W0TFG2_KLUMD].
- CDP-diacylglycerol (1-18:0, 2-18:1) + L-serine → H+ + CMP + phosphatidyl-L-serine (1-18:0, 2-18:1) in the endoplasmic reticulum membrane. PS synthase (1-18:0, 2-18:1), ER membrane (EC 2.7.8.8), encoded by CHO1 [W0T5M1_KLUMD].
- CDP-diacylglycerol (1-18:0, 2-18:1) + myo-inositol → H+ + CMP + 1-phosphatidyl-1D-myo-inositol (1-18:0, 2-18:1) in the endoplasmic reticulum membrane. PI synthase (1-18:0, 2-18:1), ER membrane (EC 2.7.8.11), encoded by PIS1 [W0TDE8_KLUMD].
- diglyceride (1-18:0, 2-18:1) + CDP-ethanolamine → H+ + CMP + phosphatidylethanolamine (1-18:0, 2-18:1) in the endoplasmic reticulum membrane. ethanolaminephosphotransferase (1-18:0, 2-18:1), ER membrane (EC 2.7.8.1, 2.7.8.2), encoded by EPT1 [YHR123W].
- S-adenosyl-L-methionine + phosphatidylethanolamine (1-18:0, 2-18:1) → H+ + S-adenosyl-L-homocysteine + phosphatidyl-N-methylethanolamine (1-18:0, 2-18:1) in the endoplasmic reticulum membrane. PE methyltransferase (1-18:0, 2-18:1), ER membrane (EC 2.1.1.17, 2.1.1.71), encoded by CHO2 [W0T913_KLUMD] or OPI3 [W0T7G3_KLUMD].
- S-adenosyl-L-methionine + phosphatidyl-N-methylethanolamine (1-18:0, 2-18:1) → H+ + S-adenosyl-L-homocysteine + phosphatidyl-N,N-dimethylethanolamine (1-18:0, 2-18:1) in the endoplasmic reticulum membrane. phosphatidyl-N-methylethanolamine methyltransferase (1-18:0, 2-18:1), ER membrane (EC 2.1.1.17, 2.1.1.71), encoded by OPI3 [W0T7G3_KLUMD].
- S-adenosyl-L-methionine + phosphatidyl-N,N-dimethylethanolamine (1-18:0, 2-18:1) → H+ + S-adenosyl-L-homocysteine + phosphatidylcholine (1-18:0, 2-18:1) in the endoplasmic reticulum membrane. phosphatidyl-N,N-dimethylethanolamine methyltransferase (1-18:0, 2-18:1), ER membrane (EC 2.1.1.17, 2.1.1.71), encoded by OPI3 [W0T7G3_KLUMD].
- diglyceride (1-18:0, 2-18:1) + CDP-choline → H+ + CMP + phosphatidylcholine (1-18:0, 2-18:1) in the endoplasmic reticulum membrane. cholinephosphotransferase (1-18:0, 2-18:1), ER membrane (EC 2.7.8.1, 2.7.8.2), encoded by EPT1 [YHR123W] or CPT1 [W0THG1_KLUMD].
- oleoyl-CoA + glycerol 3-phosphate → CoA + 1-acyl-sn-glycerol 3-phosphate (18:1) in the endoplasmic reticulum membrane. glycerol-3-phosphate acyltransferase (18:1), ER membrane (EC 2.3.1.15, 2.3.1.42), encoded by GPT2 [YKR067W].
- palmitoleoyl-CoA(4-) + 1-acyl-sn-glycerol 3-phosphate (18:1) → CoA + phosphatidate (1-18:1, 2-16:1) in the endoplasmic reticulum membrane. 1-acyl-sn-glycerol-3-phosphate acyltransferase (1-18:1, 2-16:1), ER membrane (EC 2.3.1.23, 2.3.1.51), encoded by ALE1 [W0TAY5_KLUMD].
- H2O + phosphatidate (1-18:1, 2-16:1) → phosphate + diglyceride (1-18:1, 2-16:1) in the endoplasmic reticulum membrane. PA phosphatase (1-18:1, 2-16:1), ER membrane (EC 3.1.3.4), encoded by PAH1 [W0T686_KLUMD].
- diglyceride (1-18:1, 2-16:1) + CTP → H+ + phosphatidate (1-18:1, 2-16:1) + CDP in the endoplasmic reticulum membrane. DAG kinase (1-18:1, 2-16:1), ER membrane (EC 2.7.1.174), encoded by DGK1 [W0T576_KLUMD].
- H+ + phosphatidate (1-18:1, 2-16:1) + CTP ⇌ diphosphate + CDP-diacylglycerol (1-18:1, 2-16:1) in the endoplasmic reticulum membrane. CDP-diacylglycerol synthase (1-18:1, 2-16:1), ER membrane (EC 2.7.7.41), encoded by CDS1 [W0TFG2_KLUMD].
- CDP-diacylglycerol (1-18:1, 2-16:1) + L-serine → H+ + CMP + phosphatidyl-L-serine (1-18:1, 2-16:1) in the endoplasmic reticulum membrane. PS synthase (1-18:1, 2-16:1), ER membrane (EC 2.7.8.8), encoded by CHO1 [W0T5M1_KLUMD].
- CDP-diacylglycerol (1-18:1, 2-16:1) + myo-inositol → H+ + CMP + 1-phosphatidyl-1D-myo-inositol (1-18:1, 2-16:1) in the endoplasmic reticulum membrane. PI synthase (1-18:1, 2-16:1), ER membrane (EC 2.7.8.11), encoded by PIS1 [W0TDE8_KLUMD].
- diglyceride (1-18:1, 2-16:1) + CDP-ethanolamine → H+ + CMP + phosphatidylethanolamine (1-18:1, 2-16:1) in the endoplasmic reticulum membrane. ethanolaminephosphotransferase (1-18:1, 2-16:1), ER membrane (EC 2.7.8.1, 2.7.8.2), encoded by EPT1 [YHR123W].
- S-adenosyl-L-methionine + phosphatidylethanolamine (1-18:1, 2-16:1) → H+ + S-adenosyl-L-homocysteine + phosphatidyl-N-methylethanolamine (1-18:1, 2-16:1) in the endoplasmic reticulum membrane. PE methyltransferase (1-18:1, 2-16:1), ER membrane (EC 2.1.1.17, 2.1.1.71), encoded by CHO2 [W0T913_KLUMD] or OPI3 [W0T7G3_KLUMD].
- S-adenosyl-L-methionine + phosphatidyl-N-methylethanolamine (1-18:1, 2-16:1) → H+ + S-adenosyl-L-homocysteine + phosphatidyl-N,N-dimethylethanolamine (1-18:1, 2-16:1) in the endoplasmic reticulum membrane. phosphatidyl-N-methylethanolamine methyltransferase (1-18:1, 2-16:1), ER membrane (EC 2.1.1.17, 2.1.1.71), encoded by OPI3 [W0T7G3_KLUMD].
- S-adenosyl-L-methionine + phosphatidyl-N,N-dimethylethanolamine (1-18:1, 2-16:1) → H+ + S-adenosyl-L-homocysteine + phosphatidylcholine (1-18:1, 2-16:1) in the endoplasmic reticulum membrane. phosphatidyl-N,N-dimethylethanolamine methyltransferase (1-18:1, 2-16:1), ER membrane (EC 2.1.1.17, 2.1.1.71), encoded by OPI3 [W0T7G3_KLUMD].
- diglyceride (1-18:1, 2-16:1) + CDP-choline → H+ + CMP + phosphatidylcholine (1-18:1, 2-16:1) in the endoplasmic reticulum membrane. cholinephosphotransferase (1-18:1, 2-16:1), ER membrane (EC 2.7.8.1, 2.7.8.2), encoded by EPT1 [YHR123W] or CPT1 [W0THG1_KLUMD].
- oleoyl-CoA + 1-acyl-sn-glycerol 3-phosphate (18:1) → CoA + phosphatidate (1-18:1, 2-18:1) in the endoplasmic reticulum membrane. 1-acyl-sn-glycerol-3-phosphate acyltransferase (1-18:1, 2-18:1), ER membrane (EC 2.3.1.23, 2.3.1.51), encoded by SLC1 [W0TDL8_KLUMD] or ALE1 [W0TAY5_KLUMD].
- H2O + phosphatidate (1-18:1, 2-18:1) → phosphate + diglyceride (1-18:1, 2-18:1) in the endoplasmic reticulum membrane. PA phosphatase (1-18:1, 2-18:1), ER membrane (EC 3.1.3.4), encoded by PAH1 [W0T686_KLUMD].
- diglyceride (1-18:1, 2-18:1) + CTP → H+ + phosphatidate (1-18:1, 2-18:1) + CDP in the endoplasmic reticulum membrane. DAG kinase (1-18:1, 2-18:1), ER membrane (EC 2.7.1.174), encoded by DGK1 [W0T576_KLUMD].
- H+ + phosphatidate (1-18:1, 2-18:1) + CTP ⇌ diphosphate + CDP-diacylglycerol (1-18:1, 2-18:1) in the endoplasmic reticulum membrane. CDP-diacylglycerol synthase (1-18:1, 2-18:1), ER membrane (EC 2.7.7.41), encoded by CDS1 [W0TFG2_KLUMD].
- CDP-diacylglycerol (1-18:1, 2-18:1) + L-serine → H+ + CMP + phosphatidyl-L-serine (1-18:1, 2-18:1) in the endoplasmic reticulum membrane. PS synthase (1-18:1, 2-18:1), ER membrane (EC 2.7.8.8), encoded by CHO1 [W0T5M1_KLUMD].
- CDP-diacylglycerol (1-18:1, 2-18:1) + myo-inositol → H+ + CMP + 1-phosphatidyl-1D-myo-inositol (1-18:1, 2-18:1) in the endoplasmic reticulum membrane. PI synthase (1-18:1, 2-18:1), ER membrane (EC 2.7.8.11), encoded by PIS1 [W0TDE8_KLUMD].
- diglyceride (1-18:1, 2-18:1) + CDP-ethanolamine → H+ + CMP + phosphatidylethanolamine (1-18:1, 2-18:1) in the endoplasmic reticulum membrane. ethanolaminephosphotransferase (1-18:1, 2-18:1), ER membrane (EC 2.7.8.1, 2.7.8.2), encoded by EPT1 [YHR123W].
- S-adenosyl-L-methionine + phosphatidylethanolamine (1-18:1, 2-18:1) → H+ + S-adenosyl-L-homocysteine + phosphatidyl-N-methylethanolamine (1-18:1, 2-18:1) in the endoplasmic reticulum membrane. PE methyltransferase (1-18:1, 2-18:1), ER membrane (EC 2.1.1.17, 2.1.1.71), encoded by CHO2 [W0T913_KLUMD] or OPI3 [W0T7G3_KLUMD].
- S-adenosyl-L-methionine + phosphatidyl-N-methylethanolamine (1-18:1, 2-18:1) → H+ + S-adenosyl-L-homocysteine + phosphatidyl-N,N-dimethylethanolamine (1-18:1, 2-18:1) in the endoplasmic reticulum membrane. phosphatidyl-N-methylethanolamine methyltransferase (1-18:1, 2-18:1), ER membrane (EC 2.1.1.17, 2.1.1.71), encoded by OPI3 [W0T7G3_KLUMD].
- S-adenosyl-L-methionine + phosphatidyl-N,N-dimethylethanolamine (1-18:1, 2-18:1) → H+ + S-adenosyl-L-homocysteine + phosphatidylcholine (1-18:1, 2-18:1) in the endoplasmic reticulum membrane. phosphatidyl-N,N-dimethylethanolamine methyltransferase (1-18:1, 2-18:1), ER membrane (EC 2.1.1.17, 2.1.1.71), encoded by OPI3 [W0T7G3_KLUMD].
- diglyceride (1-18:1, 2-18:1) + CDP-choline → H+ + CMP + phosphatidylcholine (1-18:1, 2-18:1) in the endoplasmic reticulum membrane. cholinephosphotransferase (1-18:1, 2-18:1), ER membrane (EC 2.7.8.1, 2.7.8.2), encoded by EPT1 [YHR123W] or CPT1 [W0THG1_KLUMD].
- palmitoyl-CoA + dihydroxyacetone phosphate → CoA + acylglycerone phosphate (16:0) in the endoplasmic reticulum membrane. dihydroxyacetone phosphate acyltransferase (16:0), ER membrane (EC 2.3.1.15, 2.3.1.42), encoded by SCT1 [W0T7L9_KLUMD] or GPT2 [YKR067W].
- H+ + NADPH + acylglycerone phosphate (16:0) → NADP(+) + 1-acyl-sn-glycerol 3-phosphate (16:0) in the endoplasmic reticulum membrane. acyl dhap reductase (16:0), ER membrane (EC 1.1.1.101), encoded by AYR1 [W0TFL8_KLUMD].
- palmitoleoyl-CoA(4-) + dihydroxyacetone phosphate → CoA + acylglycerone phosphate (16:1) in the endoplasmic reticulum membrane. dihydroxyacetone phosphate acyltransferase (16:1), ER membrane (EC 2.3.1.15, 2.3.1.42), encoded by SCT1 [W0T7L9_KLUMD] or GPT2 [YKR067W].
- H+ + NADPH + acylglycerone phosphate (16:1) → NADP(+) + 1-acyl-sn-glycerol 3-phosphate (16:1) in the endoplasmic reticulum membrane. acyl dhap reductase (16:1), ER membrane (EC 1.1.1.101), encoded by AYR1 [W0TFL8_KLUMD].
- stearoyl-CoA + dihydroxyacetone phosphate → CoA + acylglycerone phosphate (18:0) in the endoplasmic reticulum membrane. dihydroxyacetone phosphate acyltransferase (18:0), ER membrane (EC 2.3.1.15, 2.3.1.42), encoded by GPT2 [YKR067W].
- H+ + NADPH + acylglycerone phosphate (18:0) → NADP(+) + 1-acyl-sn-glycerol 3-phosphate (18:0) in the endoplasmic reticulum membrane. acyl dhap reductase (18:0), ER membrane (EC 1.1.1.101), encoded by AYR1 [W0TFL8_KLUMD].
- oleoyl-CoA + dihydroxyacetone phosphate → CoA + acylglycerone phosphate (18:1) in the endoplasmic reticulum membrane. dihydroxyacetone phosphate acyltransferase (18:1), ER membrane (EC 2.3.1.15, 2.3.1.42), encoded by GPT2 [YKR067W].
- H+ + NADPH + acylglycerone phosphate (18:1) → NADP(+) + 1-acyl-sn-glycerol 3-phosphate (18:1) in the endoplasmic reticulum membrane. acyl dhap reductase (18:1), ER membrane (EC 1.1.1.101), encoded by AYR1 [W0TFL8_KLUMD].
- glycerol 3-phosphate + palmitoyl-CoA → CoA + 1-acyl-sn-glycerol 3-phosphate (16:0) in the lipid particle. glycerol-3-phosphate acyltransferase (16:0), lipid particle (EC 2.3.1.15, 2.3.1.42), encoded by GPT2 [YKR067W].
- oleoyl-CoA + 1-acyl-sn-glycerol 3-phosphate (16:0) → CoA + phosphatidate (1-16:0, 2-18:1) in the lipid particle. 1-acyl-sn-glycerol-3-phosphate acyltransferase (1-16:0, 2-18:1), lipid particle (EC 2.3.1.51, 3.1.1.3), encoded by SLC1 [W0TDL8_KLUMD] or TGL4 [W0T7F0_KLUMD] or TGL5 [YOR081C].
- glycerol 3-phosphate + palmitoleoyl-CoA(4-) → CoA + 1-acyl-sn-glycerol 3-phosphate (16:1) in the lipid particle. glycerol-3-phosphate acyltransferase (16:1), lipid particle (EC 2.3.1.15, 2.3.1.42), encoded by GPT2 [YKR067W].
- oleoyl-CoA + 1-acyl-sn-glycerol 3-phosphate (16:1) → CoA + phosphatidate (1-16:1, 2-18:1) in the lipid particle. 1-acyl-sn-glycerol-3-phosphate acyltransferase (1-16:1, 2-18:1), lipid particle (EC 2.3.1.51, 3.1.1.3), encoded by SLC1 [W0TDL8_KLUMD] or TGL4 [W0T7F0_KLUMD] or TGL5 [YOR081C].
- glycerol 3-phosphate + stearoyl-CoA → CoA + 1-acyl-sn-glycerol 3-phosphate (18:0) in the lipid particle. glycerol-3-phosphate acyltransferase (18:0), lipid particle (EC 2.3.1.15, 2.3.1.42), encoded by GPT2 [YKR067W].
- oleoyl-CoA + 1-acyl-sn-glycerol 3-phosphate (18:0) → CoA + phosphatidate (1-18:0, 2-18:1) in the lipid particle. 1-acyl-sn-glycerol-3-phosphate acyltransferase (1-18:0, 2-18:1), lipid particle (EC 2.3.1.51, 3.1.1.3), encoded by SLC1 [W0TDL8_KLUMD] or TGL4 [W0T7F0_KLUMD] or TGL5 [YOR081C].
- glycerol 3-phosphate + oleoyl-CoA → CoA + 1-acyl-sn-glycerol 3-phosphate (18:1) in the lipid particle. glycerol-3-phosphate acyltransferase (18:1), lipid particle (EC 2.3.1.15, 2.3.1.42), encoded by GPT2 [YKR067W].
- oleoyl-CoA + 1-acyl-sn-glycerol 3-phosphate (18:1) → CoA + phosphatidate (1-18:1, 2-18:1) in the lipid particle. 1-acyl-sn-glycerol-3-phosphate acyltransferase (1-18:1, 2-18:1), lipid particle (EC 2.3.1.51, 3.1.1.3), encoded by SLC1 [W0TDL8_KLUMD] or TGL4 [W0T7F0_KLUMD] or TGL5 [YOR081C].
- dihydroxyacetone phosphate + palmitoyl-CoA → CoA + acylglycerone phosphate (16:0) in the lipid particle. dihydroxyacetone phosphate acyltransferase (16:0), lipid particle (EC 2.3.1.15, 2.3.1.42), encoded by GPT2 [YKR067W].
- H+ + acylglycerone phosphate (16:0) + NADPH → 1-acyl-sn-glycerol 3-phosphate (16:0) + NADP(+) in the lipid particle. acyl dhap reductase (16:0), lipid particle (EC 1.1.1.101), encoded by AYR1 [W0TFL8_KLUMD].
- dihydroxyacetone phosphate + palmitoleoyl-CoA(4-) → CoA + acylglycerone phosphate (16:1) in the lipid particle. dihydroxyacetone phosphate acyltransferase (16:1), lipid particle (EC 2.3.1.15, 2.3.1.42), encoded by GPT2 [YKR067W].
- H+ + acylglycerone phosphate (16:1) + NADPH → 1-acyl-sn-glycerol 3-phosphate (16:1) + NADP(+) in the lipid particle. acyl dhap reductase (16:1), lipid particle (EC 1.1.1.101), encoded by AYR1 [W0TFL8_KLUMD].
- dihydroxyacetone phosphate + stearoyl-CoA → CoA + acylglycerone phosphate (18:0) in the lipid particle. dihydroxyacetone phosphate acyltransferase (18:0), lipid particle (EC 2.3.1.15, 2.3.1.42), encoded by GPT2 [YKR067W].
- H+ + acylglycerone phosphate (18:0) + NADPH → 1-acyl-sn-glycerol 3-phosphate (18:0) + NADP(+) in the lipid particle. acyl dhap reductase (18:0), lipid particle (EC 1.1.1.101), encoded by AYR1 [W0TFL8_KLUMD].
- dihydroxyacetone phosphate + oleoyl-CoA → CoA + acylglycerone phosphate (18:1) in the lipid particle. dihydroxyacetone phosphate acyltransferase (18:1), lipid particle (EC 2.3.1.15, 2.3.1.42), encoded by GPT2 [YKR067W].
- H+ + acylglycerone phosphate (18:1) + NADPH → 1-acyl-sn-glycerol 3-phosphate (18:1) + NADP(+) in the lipid particle. acyl dhap reductase (18:1), lipid particle (EC 1.1.1.101), encoded by AYR1 [W0TFL8_KLUMD].
- phosphatidate (1-16:0, 2-16:1) + CTP + H+ ⇌ diphosphate + CDP-diacylglycerol (1-16:0, 2-16:1) in the mitochondrial membrane. CDP-diacylglycerol synthase (1-16:0, 2-16:1), mitochondrial membrane (EC 2.7.7.41), encoded by CDS1 [W0TFG2_KLUMD].
- CDP-diacylglycerol (1-16:0, 2-16:1) + glycerol 3-phosphate → H+ + CMP + 3-(3-sn-phosphatidyl)-sn-glycerol 1-phosphate (1-16:0, 2-16:1) in the mitochondrial membrane. phosphatidylglycerolphosphate synthase (1-16:0, 2-16:1), mitochondrial membrane (EC 2.7.8.5), encoded by PGS1 [W0T5G3_KLUMD].